Shoot (tiller) formation and regulation of tiller angle

Organism: Lolium perenne
Source: Plant Reactome R-LPR-9924451; GO: gravitropism (GO:0009630)

Inferred computationally, by protein orthology, from the curated rice pathway; names of forms and residue numbers follow that pathway's proteins.

Part of: Shoot gravitropism: development, growth, and architecture of shoot in response to gravity

Steps (the source gives no order; links and order are inferred where one step's product is used by another):

(1) LAZY1-BRXL complex formation
Inputs: LAZY1 (KYUSg_chr4.48922) + OsBRXL1 (KYUSg_chr6.11747)
Outputs: LAZY1-BRXL1/4
Compartment: plasma membrane
Where:
  LAZY1-BRXL1/4 = complex of LAZY1 (KYUSg_chr4.48922), OsBRXL1 (KYUSg_chr6.11747)
Leads to: step 2

(2) Localization of LAZY1 in the nucleus
Inputs: LAZY1-BRXL1/4 [plasma membrane]
Outputs: LAZY1 (KYUSg_chr4.48922) [nucleoplasm] + OsBRXL1 (KYUSg_chr6.11747) [cytosol]

(3) Transcription of HSFA2D
Outputs: HSFA2D (KYUSg_chr4.47994)
Compartment: nucleoplasm
Leads to: step 4

(4) Expression of LAZY 1
Outputs: LAZY1 (KYUSg_chr4.48922)
Compartment: nucleoplasm
Positive regulators: HSFA2D (KYUSg_chr4.47994)

(5) Expression of TIG1
Outputs: KYUSg_chr5.32823
Compartment: nucleoplasm
Leads to: step 6

(6) Expression of OsEXPA5
Outputs: Homologues of EXPB5
Compartment: basolateral plasma membrane
Positive regulators: KYUSg_chr5.32823 [nucleoplasm]
Where:
  Homologues of EXPB5 = any of EXPB5 (LOC127335853), EXPB5 (LOC127335854), EXPB5 (LOC127335855)

(7) Transcription of LIC
Outputs: KYUSg_chr7.8201
Compartment: nucleoplasm
Follows, from another pathway: Phospho BZR/BES is dephosphorylated (in Brassinosteroid signaling)

(8) transcription of OsG1
Outputs: KYUSg_chr3.10002
Compartment: nucleoplasm

(9) Transcription of WOX6
Outputs: WOX6 (KYUSg_chr4.36659)
Compartment: nucleoplasm
Negative regulators: OsHOX1-OsHOX28
Where:
  OsHOX1-OsHOX28 = complex of OsHOX1 (LOC127309736), OsHOX28 (LOC127311370)

Members (12): KYUSg_chr3.10002, KYUSg_chr4.36659, KYUSg_chr4.47994, KYUSg_chr4.48922, KYUSg_chr5.32823, KYUSg_chr6.11747, KYUSg_chr7.8201, LOC127309736, LOC127311370, LOC127335853, LOC127335854, LOC127335855